A KEGG organism pathway
Organism: Campylobacter sp. RM16704 (Prokaryotes > Bacteria > Campylobacterota > Campylobacter)
The steps and any description are KEGG's general ones. This genome's genes are matched to them by orthology.

Reaction sequence 1:
Step 1: L-Glutamate => L-Glutamyl-tRNA(Glu). tRNA(Glu) + L-Glutamate + ATP <=> L-Glutamyl-tRNA(Glu) + Diphosphate + AMP (R05578, EC 6.1.1.17). Catalysed by glutamyl-tRNA synthetase: gltX2 (CAQ16704_1305).
Step 2: L-Glutamyl-tRNA(Glu) => (S)-4-Amino-5-oxopentanoate. L-Glutamyl-tRNA(Glu) + NADPH + H+ <=> (S)-4-Amino-5-oxopentanoate + tRNA(Glu) + NADP+ (R04109, EC 1.2.1.70). Catalysed by glutamyl-tRNA reductase: hemA (CAQ16704_0770).
Step 3: (S)-4-Amino-5-oxopentanoate => 5-Aminolevulinate. 5-Aminolevulinate <=> (S)-4-Amino-5-oxopentanoate (R02272, EC 5.4.3.8). Catalysed by glutamate-1-semialdehyde 2,1-aminomutase: hemL (CAQ16704_0613).
Step 4: 5-Aminolevulinate => Porphobilinogen. 2 5-Aminolevulinate <=> Porphobilinogen + 2 H2O (R00036, EC 4.2.1.24). Catalysed by porphobilinogen synthase: hemB (CAQ16704_1124).
Step 5: Porphobilinogen => Hydroxymethylbilane. 4 Porphobilinogen + H2O <=> Hydroxymethylbilane + 4 Ammonia (R00084, EC 2.5.1.61). Catalysed by hydroxymethylbilane synthase: hemC (CAQ16704_0773).
Step 6: Hydroxymethylbilane => Uroporphyrinogen III. Hydroxymethylbilane <=> Uroporphyrinogen III + H2O (R03165, EC 4.2.1.75). Catalysed by uroporphyrinogen-III synthase: hemD (CAQ16704_1114).
Step 7: Uroporphyrinogen III => Coproporphyrinogen III. Uroporphyrinogen III <=> Coproporphyrinogen III + 4 CO2 (R03197, EC 4.1.1.37). Catalysed by uroporphyrinogen decarboxylase: hemE (CAQ16704_0560).
Step 8: Coproporphyrinogen III => Protoporphyrinogen IX. Coproporphyrinogen III + 2 S-Adenosyl-L-methionine <=> Protoporphyrinogen IX + 2 CO2 + 2 L-Methionine + 2 5'-Deoxyadenosine (R06895, EC 1.3.98.3). Catalysed by oxygen-independent coproporphyrinogen III oxidase: hemN2 (CAQ16704_1126).
Step 9: Protoporphyrinogen IX => Protoporphyrin. Protoporphyrinogen IX + 3 Acceptor <=> Protoporphyrin + 3 Reduced acceptor (R12605, EC 1.3.99.-). Catalysed by protoporphyrinogen IX oxidase: CAQ16704_1569.
Step 10: Protoporphyrin => Heme. Protoporphyrin + Fe2+ <=> Heme + 2 H+ (R00310, EC 4.98.1.1). Catalysed by protoporphyrin/coproporphyrin ferrochelatase: hemH (CAQ16704_1058).

Further reactions:
  Coproporphyrin III => Fe-coproporphyrin III. Fe-coproporphyrin III + 2 H+ <=> Coproporphyrin III + Fe2+ (R11329, EC 4.99.1.9). Catalysed by protoporphyrin/coproporphyrin ferrochelatase: hemH.
  Uroporphyrinogen I => Coproporphyrinogen I. Uroporphyrinogen I <=> Coproporphyrinogen I + 4 CO2 (R04972, EC 4.1.1.37). Catalysed by uroporphyrinogen decarboxylase: hemE.
  Heme => Biliverdin-IX-delta + Fe2+. Heme + 3 Reduced acceptor + 3 Oxygen <=> Biliverdin-IX-delta + CO + Fe2+ + 3 Acceptor + 3 H2O (R11816, EC 1.14.99.58). Catalysed by heme oxygenase (biliverdin-IX-beta and delta-forming): CAQ16704_0470.
  Heme => Biliverdin-IX-beta + Fe2+. Heme + 3 Reduced acceptor + 3 Oxygen <=> Biliverdin-IX-beta + CO + Fe2+ + 3 Acceptor + 3 H2O (R11817, EC 1.14.99.58). Catalysed by heme oxygenase (biliverdin-IX-beta and delta-forming): CAQ16704_0470.

This pathway is Porphyrin metabolism - Campylobacter sp. RM16704.
KEGG pathway camr00860
Class: Metabolism > Metabolism of cofactors and vitamins

Porphyrins are a group of chemical compounds with the backbone ring structure consisting of four linked pyrrole units. Metal complexes of porphyrins, as well as those of corrinoids with the one-carbon shorter ring structure, play important biological roles. They include iron-containing heme, magnesium-containing chlorophyll, nickel-containing coenzyme F430 and cobalt-containing cobamide (such as vitamin B12 coenzyme) as shown in this map.

Modules complete in this genome:
  Heme biosynthesis, plants and bacteria, glutamate => heme (M00121)
